A KEGG organism pathway
Organism: Plantibacter flavus (Prokaryotes > Bacteria > Actinomycetota > Plantibacter)
Genes are placed on KEGG's reference pathway by orthology. The organism may not use every step.
Only part of this genome's gene assignments is listed here.

[Reactions]
3-Sulfino-L-alanine => 3-Sulfinylpyruvate. 3-Sulfino-L-alanine + 2-Oxoglutarate <=> 3-Sulfinylpyruvate + L-Glutamate (R02619, EC 2.6.1.1). Catalysed by aspartate aminotransferase: BWO91_16055.
Mercaptopyruvate => 3-Mercaptolactate. 3-Mercaptolactate + NAD+ <=> Mercaptopyruvate + NADH + H+ (R03104, EC 1.1.1.27). Catalysed by L-lactate dehydrogenase: BWO91_18430.
L-Cysteine <=> Mercaptopyruvate. L-Cysteine + 2-Oxoglutarate <=> Mercaptopyruvate + Glutamate (R00896, EC 2.6.1.1). Catalysed by aspartate aminotransferase: BWO91_16055.
L-Cysteate <=> 3-Sulfopyruvate. L-Cysteate + 2-Oxoglutarate <=> 3-Sulfopyruvate + L-Glutamate (R02433, EC 2.6.1.1). Catalysed by aspartate aminotransferase: BWO91_16055.
3-Phosphonooxypyruvate <=> 3-Phospho-D-glycerate. 3-Phospho-D-glycerate + NAD+ <=> 3-Phosphonooxypyruvate + NADH + H+ (R01513, EC 1.1.1.95). Catalysed by D-3-phosphoglycerate dehydrogenase / 2-oxoglutarate reductase: BWO91_07925.

This pathway is Cysteine and methionine metabolism - Plantibacter flavus.
KEGG pathway pflu00270
Class: Metabolism > Amino acid metabolism
